A KEGG organism pathway
Organism: Peribacillus simplex (Prokaryotes > Bacteria > Bacilli > Peribacillus)
Derived from the reference map by orthology, which does not show that the pathway is active here.

Interactions and regulation (reference wiring, genes placed by orthology):
- Key: -> activation, -| inhibition, => induced expression, =| repressed expression, --- binding, -+- dissociation, ..> indirect effect, -/- lost interaction, ... state change.
- UP17_07890 [cheA]/UP17_01240 [cheA] -> UP17_07840 [cheY]; UP17_07885 [cheB]; UP17_06835 [cheV] (phosphorylation)
- UP17_07885 [cheB] -> UP17_18925 [mcp] (demethylation, inhibition)
- UP17_18925 [mcp] -> the complex of UP17_07895 [cheW] + UP17_07890 [cheA]/UP17_01240 [cheA]
- UP17_07840 [cheY] ..> the complex of UP17_07835 [fliN] + UP17_07830 [fliM] + UP17_07775 [fliG]
- UP17_07840 [cheY] -+- UP17_07900 [cheC]
- UP17_07900 [cheC] --- UP17_07905 [cheD]
- UP17_07905 [cheD] -> UP17_18925 [mcp]
- the complex of UP17_07835 [fliN] + UP17_07830 [fliM] + UP17_07775 [fliG] ..> the complex of UP17_02695 [motA] + UP17_02700 [motB]
- UP17_01245 [cheR]/UP17_15390 [cheR] -> UP17_18925 [mcp] (methylation, inhibition)
- UP17_07835 [fliN] -| UP17_07840 [cheY] (dephosphorylation)
- D-Ribose -> UP17_13695 [rbsB]

Genes:
- UP17_18925: hypothetical protein [K03406]
- UP17_13695: ribose ABC transporter ATP-binding protein [K10439]
- UP17_07890: chemotaxis protein CheA [K03407; EC 2.7.13.3]
- UP17_01240: histidine kinase [K03407; EC 2.7.13.3]
- UP17_07895: chemotaxis protein CheW [K03408]
- UP17_07840: chemotaxis protein CheY [K03413]
- UP17_07900: chemotaxis protein CheY [K03410]
- UP17_07885: chemotaxis protein CheY [K03412; EC 3.1.1.61, 3.5.1.44]
- UP17_06835: chemotaxis protein CheV [K03415]
- UP17_07905: chemotaxis protein CheD [K03411; EC 3.5.1.44]
- UP17_01245: chemotaxis protein CheR [K00575; EC 2.1.1.80]
- UP17_15390: chemotaxis protein CheR [K00575; EC 2.1.1.80]
- UP17_07775: flagellar motor switch protein FliG [K02410]
- UP17_07830: flagellar motor switch protein FliM [K02416]
- UP17_07835: flagellar motor switch protein FliN [K02417]
- UP17_02695: flagellar motor protein MotA [K02556]
- UP17_02700: flagellar motor protein MotB [K02557]

Name of this pathway: Bacterial chemotaxis - Peribacillus simplex
KEGG pathway bsj02030
Class: Cellular Processes > Cell motility
